# Cell division > meiotic recombination > meiotic crossover > class I interference-sensitive crossover pathway > MutL-gamma endonuclease heterodimer > component MLH1

Organism: Spirodela polyrhiza
Source: MapMan bin assignment (MapMan store resource 545)

Genes assigned to this bin (1):
- spipo0g0075100

Identifier: 13.3.5.1.2.1
Parent bin: Cell division > meiotic recombination > meiotic crossover > class I interference-sensitive crossover pathway > MutL-gamma endonuclease heterodimer
